Chemical carcinogenesis - DNA adducts - Phodopus roborovskii (desert hamster)
KEGG pathway prob05204
Organism: Phodopus roborovskii (desert hamster) (Eukaryotes > Animals > Mammals > Rodents)
Derived from the reference map by orthology, which does not show that the pathway is active here.
Class: Human Diseases > Cancer: overview

[Genes]
127227536: carbonyl reductase [NADPH] 1 [K00079; EC 1.1.1.184, 1.1.1.189, 1.1.1.197]
127227537: LOW QUALITY PROTEIN: carbonyl reductase [NADPH] 1-like [K00079; EC 1.1.1.184, 1.1.1.189, 1.1.1.197]
127227539: carbonyl reductase [NADPH] 1 [K00079; EC 1.1.1.184, 1.1.1.189, 1.1.1.197]
127220208: arylamine N-acetyltransferase 1 [K00622; EC 2.3.1.5]
127220209: arylamine N-acetyltransferase 2 [K00622; EC 2.3.1.5]
127226587: UDP-glucuronosyltransferase 1A8-like [K00699; EC 2.4.1.17]
127226588: LOW QUALITY PROTEIN: UDP-glucuronosyltransferase 1A8-like [K00699; EC 2.4.1.17]
127226589: UDP-glucuronosyltransferase 1A8-like [K00699; EC 2.4.1.17]
127226666: UDP-glucuronosyltransferase 1-6 isoform X1 [K00699; EC 2.4.1.17]
127232295: UDP-glucuronosyltransferase 2A2 [K00699; EC 2.4.1.17]
127232296: UDP-glucuronosyltransferase 2B1 [K00699; EC 2.4.1.17]
127232297: UDP-glucuronosyltransferase 2B31 [K00699; EC 2.4.1.17]
127232298: LOW QUALITY PROTEIN: UDP-glucuronosyltransferase 2B31-like [K00699; EC 2.4.1.17]
127232302: UDP-glucuronosyltransferase 2B17 [K00699; EC 2.4.1.17]
127232303: UDP-glucuronosyltransferase 2B31 [K00699; EC 2.4.1.17]
Mgst1 (127212934): microsomal glutathione S-transferase 1 [K00799; EC 2.5.1.18]
Mgst2 (127216295): microsomal glutathione S-transferase 2 [K00799; EC 2.5.1.18]
127216866: glutathione S-transferase Y1 [K00799; EC 2.5.1.18]
127216867: glutathione S-transferase [K00799; EC 2.5.1.18]
127216868: glutathione S-transferase Y1-like [K00799; EC 2.5.1.18]
127216869: glutathione S-transferase Mu 2 [K00799; EC 2.5.1.18]
Gstm4 (127216870): glutathione S-transferase Mu 4 [K00799; EC 2.5.1.18]
127216871: glutathione S-transferase Mu 3 [K00799; EC 2.5.1.18]
127216872: glutathione S-transferase Mu 7 [K00799; EC 2.5.1.18]
127216874: glutathione S-transferase Mu 6 [K00799; EC 2.5.1.18]
Gstm3 (127216875): glutathione S-transferase Mu 3 [K00799; EC 2.5.1.18]
Mgst3 (127223538): microsomal glutathione S-transferase 3 [K00799; EC 2.5.1.18]
127223899: LOW QUALITY PROTEIN: glutathione S-transferase theta-2-like [K00799; EC 2.5.1.18]
127224109: glutathione S-transferase theta-3 isoform X1 [K00799; EC 2.5.1.18]
127224110: glutathione S-transferase theta-1 [K00799; EC 2.5.1.18]
127224111: glutathione S-transferase theta-4 [K00799; EC 2.5.1.18]
127229926: LOW QUALITY PROTEIN: glutathione S-transferase A4-like [K00799; EC 2.5.1.18]
127232006: glutathione S-transferase A4 [K00799; EC 2.5.1.18]
127232008: glutathione S-transferase A2 [K00799; EC 2.5.1.18]
127233314: glutathione S-transferase omega-2 [K00799; EC 2.5.1.18]
127233397: glutathione S-transferase omega-1 [K00799; EC 2.5.1.18]
127236660: glutathione S-transferase A6 [K00799; EC 2.5.1.18]
127236661: glutathione S-transferase alpha-3 [K00799; EC 2.5.1.18]
127236704: glutathione S-transferase A3 [K00799; EC 2.5.1.18]
127228335: sulfotransferase 1A1 [K01014; EC 2.8.2.1]
Ephx1 (127223704): epoxide hydrolase 1 isoform X1 [K01253; EC 3.3.2.9]
Hpgds (127235688): hematopoietic prostaglandin D synthase isoform X1 [K04097; EC 5.3.99.2, 2.5.1.18]
127231800: cytochrome P450 1A1 [K07408; EC 1.14.14.1]
127231801: cytochrome P450 1A2 [K07409; EC 1.14.14.1]
127217018: cytochrome P450 1B1 [K07410; EC 1.14.14.1]
127233403: cytochrome P450 2C70 [K07413; EC 1.14.14.1]
127233429: cytochrome P450 2C23 [K07413; EC 1.14.14.1]
127233439: cytochrome P450 2C42 [K07413; EC 1.14.14.1]
127233441: cytochrome P450 2C26 isoform X1 [K07413; EC 1.14.14.1]
127233442: cytochrome P450 2C29 [K07413; EC 1.14.14.1]
127233443: cytochrome P450 2C28 [K07413; EC 1.14.14.1]
127233444: cytochrome P450 2C19 [K07413; EC 1.14.14.1]
127228509: cytochrome P450 2E1 [K07415; EC 1.14.14.-]
127237130: LOW QUALITY PROTEIN: cytochrome P450 3A25-like [K07424; EC 1.14.14.1]
127237200: cytochrome P450 3A9 [K07424; EC 1.14.14.1]
127237281: cytochrome P450 3A31 [K07424; EC 1.14.14.1]
127237283: lithocholate 6-beta-hydroxylase [K07424; EC 1.14.14.1]
127237293: cytochrome P450 3A31 [K07424; EC 1.14.14.1]
127238495: sulfotransferase 2A1-like [K11822; EC 2.8.2.14]
127238564: sulfotransferase 2A1-like [K11822; EC 2.8.2.14]
127238873: bile salt sulfotransferase 2 [K11822; EC 2.8.2.14]
127238874: bile salt sulfotransferase 2 [K11822; EC 2.8.2.14]
Ptgs2 (127223393): prostaglandin G/H synthase 2 [K11987; EC 1.14.99.1]
Gstk1 (127214267): glutathione S-transferase kappa 1 [K13299; EC 2.5.1.18]
Hsd11b1 (127223966): 11-beta-hydroxysteroid dehydrogenase 1 [K15680; EC 1.1.1.146]
127228622: glutathione S-transferase P [K23790; EC 2.5.1.18]
